LPS lipid A biosynthesis in Aquitalea aquatica

Class: Bacterial outer membrane biogenesis. Proteins placed by automatic annotation (unreviewed entries).

Member: glucosamine-1-phosphate N-acetyltransferase (EC 2.3.1.157); UDP-N-acetylglucosamine diphosphorylase (EC 2.7.7.23). Genes: glmU (H2Z84_06140, A0A838XXQ8)
  alpha-D-glucosamine 1-phosphate + acetyl-CoA = N-acetyl-alpha-D-glucosamine 1-phosphate + CoA + H(+) [RHEA:13725]
  N-acetyl-alpha-D-glucosamine 1-phosphate + UTP + H(+) = UDP-N-acetyl-alpha-D-glucosamine + diphosphate [RHEA:13509]
Member: UDP-3-O-(3-hydroxymyristoyl)glucosamine N-acyltransferase (EC 2.3.1.191). Genes: lpxD (H2Z84_13330, A0A838Y698)
  a UDP-3-O-[(3R)-3-hydroxyacyl]-alpha-D-glucosamine + a (3R)-hydroxyacyl-[ACP] = a UDP-2-N,3-O-bis[(3R)-3-hydroxyacyl]-alpha-D-glucosamine + holo-[ACP] + H(+) [RHEA:53836]
Member: lipid-A-disaccharide synthase (EC 2.4.1.182). Genes: lpxB (H2Z84_13315, A0A838YE82)
  a lipid X + a UDP-2-N,3-O-bis[(3R)-3-hydroxyacyl]-alpha-D-glucosamine = a lipid A disaccharide + UDP + H(+) [RHEA:67828]
